# Lysine biosynthesis - Flavobacterium cyclinae
KEGG pathway fcc00300
Organism: Flavobacterium cyclinae (Prokaryotes > Bacteria > Bacteroidota > Flavobacterium)
The steps and any description are KEGG's general ones. This genome's genes are matched to them by orthology.
Class: Metabolism > Amino acid metabolism

Lysine biosynthesis, succinyl-DAP pathway, aspartate => lysine (module M00016, partly present):
(1) L-Aspartate => 4-Phospho-L-aspartate. ATP + L-Aspartate <=> ADP + 4-Phospho-L-aspartate (R00480, EC 2.7.2.4). Catalysed by aspartate kinase: LOS86_12820; bifunctional aspartokinase / homoserine dehydrogenase 1: thrA (LOS86_12170).
(2) 4-Phospho-L-aspartate => L-Aspartate 4-semialdehyde. L-Aspartate 4-semialdehyde + Orthophosphate + NADP+ <=> 4-Phospho-L-aspartate + NADPH + H+ (R02291, EC 1.2.1.11). Catalysed by aspartate-semialdehyde dehydrogenase: LOS86_12915.
(3) L-Aspartate 4-semialdehyde => (2S,4S)-4-Hydroxy-2,3,4,5-tetrahydrodipicolinate. L-Aspartate 4-semialdehyde + Pyruvate <=> (2S,4S)-4-Hydroxy-2,3,4,5-tetrahydrodipicolinate + H2O (R10147, EC 4.3.3.7). Catalysed by 4-hydroxy-tetrahydrodipicolinate synthase: dapA (LOS86_09235).
(4) (2S,4S)-4-Hydroxy-2,3,4,5-tetrahydrodipicolinate => 2,3,4,5-Tetrahydrodipicolinate. 2,3,4,5-Tetrahydrodipicolinate + NAD+ + H2O <=> (2S,4S)-4-Hydroxy-2,3,4,5-tetrahydrodipicolinate + NADH + H+ (R04198, EC 1.17.1.8). Catalysed by 4-hydroxy-tetrahydrodipicolinate reductase: dapB (LOS86_03790). Alternatively: 2,3,4,5-Tetrahydrodipicolinate + NADP+ + H2O <=> (2S,4S)-4-Hydroxy-2,3,4,5-tetrahydrodipicolinate + NADPH + H+ (R04199, EC 1.17.1.8). Catalysed by 4-hydroxy-tetrahydrodipicolinate reductase: dapB.
(5) 2,3,4,5-Tetrahydrodipicolinate => N-Succinyl-2-L-amino-6-oxoheptanedioate. Succinyl-CoA + 2,3,4,5-Tetrahydrodipicolinate + H2O <=> CoA + N-Succinyl-2-L-amino-6-oxoheptanedioate (R04365, EC 2.3.1.117). Catalysed by 2,3,4,5-tetrahydropyridine-2,6-dicarboxylate N-succinyltransferase: LOS86_10440.
(6) N-Succinyl-2-L-amino-6-oxoheptanedioate <=> N-Succinyl-LL-2,6-diaminoheptanedioate. N-Succinyl-LL-2,6-diaminoheptanedioate + 2-Oxoglutarate <=> N-Succinyl-2-L-amino-6-oxoheptanedioate + L-Glutamate (R04475, EC 2.6.1.17). Catalysed by acetylornithine/N-succinyldiaminopimelate aminotransferase: LOS86_10385.
(7) N-Succinyl-LL-2,6-diaminoheptanedioate => LL-2,6-Diaminoheptanedioate. Reaction R02734. No gene is listed for this step.
(8) LL-2,6-Diaminoheptanedioate <=> meso-2,6-Diaminoheptanedioate (R02735, EC 5.1.1.7). Catalysed by diaminopimelate epimerase: dapF (LOS86_03885).
(9) meso-2,6-Diaminoheptanedioate => L-Lysine. meso-2,6-Diaminoheptanedioate <=> L-Lysine + CO2 (R00451, EC 4.1.1.20). Catalysed by diaminopimelate decarboxylase: lysA (LOS86_09495).

Further reactions:
  meso-2,6-Diaminoheptanedioate => UDP-N-acetylmuramoyl-L-alanyl-gamma-D-glutamyl-meso-2,6-diaminopimelate. ATP + UDP-N-acetylmuramoyl-L-alanyl-D-glutamate + meso-2,6-Diaminoheptanedioate <=> ADP + Orthophosphate + UDP-N-acetylmuramoyl-L-alanyl-gamma-D-glutamyl-meso-2,6-diaminopimelate (R02788, EC 6.3.2.13). Catalysed by UDP-N-acetylmuramoyl-L-alanyl-D-glutamate--2,6-diaminopimelate ligase: LOS86_02685.
  UDP-N-acetylmuramoyl-L-alanyl-gamma-D-glutamyl-meso-2,6-diaminopimelate => UDP-N-acetylmuramoyl-L-alanyl-D-glutamyl-6-carboxy-L-lysyl-D-alanyl-D-alanine. ATP + UDP-N-acetylmuramoyl-L-alanyl-gamma-D-glutamyl-meso-2,6-diaminopimelate + D-Alanyl-D-alanine <=> ADP + Orthophosphate + UDP-N-acetylmuramoyl-L-alanyl-D-glutamyl-6-carboxy-L-lysyl-D-alanyl-D-alanine (R04617, EC 6.3.2.10). Catalysed by Alr-MurF fusion protein: LOS86_12905; UDP-N-acetylmuramoyl-tripeptide--D-alanyl-D-alanine ligase: LOS86_11895.
  L-Homoserine <=> L-Aspartate 4-semialdehyde. L-Homoserine + NAD+ <=> L-Aspartate 4-semialdehyde + NADH + H+ (R01773, EC 1.1.1.3). Catalysed by bifunctional aspartokinase / homoserine dehydrogenase 1: thrA.
  L-Homoserine <=> L-Aspartate 4-semialdehyde. L-Homoserine + NADP+ <=> L-Aspartate 4-semialdehyde + NADPH + H+ (R01775, EC 1.1.1.3). Catalysed by bifunctional aspartokinase / homoserine dehydrogenase 1: thrA.
